Pramel24
Organism: Mus musculus (translated from human by orthology)
Evidence: text mining, prediction, high-throughput screens or automatic expansion of pathway diagrams; not curated as such by hand
Identifier: A2AGW8

Text-mined or predicted regulation:
1. Ctcf (Transcriptional repressor CTCF) regulates transcription of Pramel24 [PAZAR, DoRothEA confidence D; PMID 21795385]